(S)-allantoin degradation in Mycolicibacterium hodleri

Class: Nitrogen metabolism. Proteins placed by automatic annotation (unreviewed entries).

Sub-pathway: (S)-ureidoglycolate from allantoate (aminidohydrolase route)
Step 1 of 1: allantoicase (EC 3.5.3.4). Genes: alc (EAH80_24635, A0A502E0T1)
  allantoate + H2O = (S)-ureidoglycolate + urea [RHEA:11016]
